EMBL GEMs Kordia algicida OT 1: genome-scale metabolic model of Kordia algicida OT 1
Built automatically with CarveMe from the RefSeq genome (Machado et al. 2018, PMID 30192979).

The model has 1361 reactions, 1006 metabolites and 566 genes. Metabolites by compartment: cytosol 738, extracellular space 137, periplasm 131.
The model file names no subsystems; reactions are grouped by the subsystem or pathway that their identifiers have in BiGG, VMH, KEGG or MetaCyc, so a group may be only a fragment of its pathway.

Subsystems (reactions, genes):
- Exchange and demand reactions: 138, 0
- Cell Envelope Biosynthesis: 108, 28
- Cofactor and Prosthetic Group Biosynthesis: 103, 83
- Nucleotide Salvage Pathway: 88, 41
- Transport, Inner Membrane: 77, 28
- Alternate Carbon Metabolism: 73, 47
- Transport, Outer Membrane Porin: 58, 4
- Glycerophospholipid metabolism: 55, 8
- Transport: 48, 26
- Membrane Lipid Metabolism: 43, 23
- Transport, extracellular: 29, 10
- Arginine and proline metabolism: 24, 23
- Purine and Pyrimidine Biosynthesis: 24, 20
- Inorganic Ion Transport and Metabolism: 23, 9
- Tyrosine, Tryptophan, and Phenylalanine Metabolism: 22, 19
- Glycolysis / Gluconeogenesis: 21, 21
- Valine, leucine, and isoleucine metabolism: 20, 16
- Murein Recycling: 20, 16
- Methionine Metabolism: 20, 15
- Reactions with no subsystem: 18, 14
- Lipopolysaccharide Biosynthesis / Recycling: 17, 15
- Lysine metabolism: 16, 9
- Histidine metabolism: 13, 13
- Cysteine Metabolism: 11, 21
- Amino acids and related molecules: 11, 7
- Transport, Outer Membrane: 10, 3
- Threonine and Lysine Metabolism: 10, 12
- Membrane Metabolism: 10, 4
- Oxidative Phosphorylation: 9, 10
- Glycine and Serine Metabolism: 9, 10
- Murein Biosynthesis: 9, 4
- Citric Acid Cycle: 8, 11
- Folate Metabolism: 8, 6
- Pentose phosphate pathway: 8, 8
- Lipids: 7, 7
- Alanine and Aspartate Metabolism: 7, 11
- Anaplerotic Reactions: 7, 9
- NAD Metabolism: 7, 6
- Nitrogen metabolism: 6, 4
- Mannan Metabolism: 6, 2
- Glutamate metabolism: 6, 9
- Tyrosine metabolism: 5, 4
- Aromatic Compounds Degradation, B Ketoadipate pathway: 5, 2
- 4 hydroxyphenylacetate catabolism: 5, 2
- Amino Acid Metabolism: 5, 4
- Pyruvate metabolism: 4, 3
- Butanoate metabolism: 4, 4
- Lysine biosynthesis: 4, 3
- Pyrimidine metabolism: 4, 3
- Valine, leucine and isoleucine degradation: 4, 2
- Fatty acid synthesis: 4, 2
- Fatty Acid Degradation: 3, 4
- Nucleotide Metabolism: 3, 3
- Purine metabolism: 3, 2
- Methylglyoxal Metabolism: 3, 2
- Sterol Biosynthesis: 3, 1
- Fatty acid activation: 3, 1
- Carbohydrates and related molecules: 3, 1
- Glyoxylate and dicarboxylate metabolism: 3, 2
- Glycine, serine, alanine, and threonine metabolism: 3, 2
- PHAs Metabolism: 2, 0
- Vitamins and Cofactor Biosynthesis: 2, 2
- Propanoate metabolism: 2, 1
- Nucleotides and nucleic acids: 2, 2
- Nucleotides: 2, 3
- TCA cycle: 2, 3
- Glycerolipid metabolism: 2, 3
- Redox Metabolism: 2, 2
- Sulfur metabolism: 2, 1
- Alternate Carbon and Nitrogen source, Amines and Polyamines Metabolism: 2, 2
- Other Amino Acid Metabolism: 2, 1
- cyanophycin metabolism: 2, 2
- Secondary transporters: 2, 1
- Folate biosynthesis: 2, 2
- Riboflavin metabolism: 2, 2
- Polyprenyl Metabolism: 2, 1
- Fatty Acid Metabolism: 2, 0
- Central Metabolism: 2, 5
- Galactose metabolism: 2, 1
- Glucan Metabolism: 2, 1
- Glutathione metabolism: 2, 2
- Respiratory chain: 2, 2
- Starch and sucrose metabolism: 2, 2
- Biomass and maintenance functions: 2, 3
- Gluconeogenesis: 2, 1
- Respiration: 2, 2
- Benzoate degradation: 1, 1
- Urea cycle and metabolism of amino groups: 1, 1
- Carbohydrate Metabolism: 1, 1
- IMP Biosynthesis: 1, 2
- Tryptophan metabolism: 1, 1
- Starch metabolism: 1, 1
- Phenylalanine, tyrosine and tryptophan biosynthesis: 1, 2
- Glycine, serine and threonine metabolism: 1, 1
- UTP/CTP de novo Synthesis: 1, 1
- Phenylacetyl-CoA pathway: 1, 3
- Tetrahydrobiopterin: 1, 1
- Pyrimidine catabolism: 1, 1
- Putative Transporters: 1, 0
- Glycogen Metabolism: 1, 1
- Calvin cycle/Pentose phosphate pathway: 1, 0
- Terpenoid backbone biosynthesis: 1, 1
- Citrate cycle (TCA cycle): 1, 1
- Fatty acid elongation: 1, 2
- Laminarine Metabolism: 1, 1
- 1 2 Propanediol Catabolism: 1, 0
- Other: 1, 0
- Nitrite metabolism: 1, 1
- Phenylalanine metabolism: 1, 0
- Homogentisate Pathway: 1, 1
- Vitamin B6 metabolism: 1, 1
- Pyridoxine Metabolism: 1, 1
- Fructose and mannose metabolism: 1, 1
- SUC transport: 1, 0
- Lipopolysaccharide biosynthesis: 1, 0
- Cofactor and Prosthetic Group Metabolism: 1, 3
- Aminosugar metabolism: 1, 1

Biomass reaction Biomass reaction: 0.000215957 10-Formyltetrahydrofolate + 0.497466 L-Alanine + 0.000215957 S-Adenosyl-L-methionine + 0.286451 L-Arginine + 0.233442 L-Asparagine + 0.233442 L-Aspartate + 52.4155 ATP + 0.00504062 Calcium + 0.00504062 Chloride + 0.000557809 Coenzyme A + 9.68419e-05 Co2+ + 0.129292 CTP + 0.000686609 Cu2+ + 0.0886878 L-Cysteine + 0.0253397 DATP + 0.0261638 DCTP + 0.0261638 DGTP + 0.0253397 DTTP + 0.000215957 Flavin adenine dinucleotide oxidized + 0.00650293 Fe2+ + 0.00756142 Fe3+ + 0.254849 L-Glutamine + 0.254849 L-Glutamate + 0.59329 Glycine + 0.208303 GTP + 47.0666 H2O + 0.0917461 L-Histidine + 0.281354 L-Isoleucine + 0.189029 Potassium + 0.436303 L-Leucine + 0.332324 L-Lysine + 0.148832 L-Methionine + 0.00840103 Magnesium + 0.000215957 5,10-Methylenetetrahydrofolate + 0.000669178 Mn2+ + 9.68419e-05 Menaquinol 8 + 0.00177318 Nicotinamide adenine dinucleotide + 0.000432883 Nicotinamide adenine dinucleotide phosphate + 0.179414 L-Phenylalanine + 0.214074 L-Proline + 0.000215957 Pyridoxal 5'-phosphate + 0.000215957 Riboflavin + 0.208977 L-Serine + 0.004201 Sulfate + 0.000215957 5,6,7,8-Tetrahydrofolate + 0.000215957 Thiamine diphosphate + 0.245675 L-Threonine + 0.0550478 L-Tryptophan + 0.133541 L-Tyrosine + 0.0968419 Undecaprenyl-diphospho-N-acetylmuramoyl-(N-acetylglucosamine)-L-ala-D-glu-meso-2,6-diaminopimeloyl-D-ala-D-ala + 0.139553 UTP + 0.409798 L-Valine + 0.000330231 Zinc => 52.2462 ADP + 52.2462 H+ + 52.242 Phosphate + 0.749462 Diphosphate